GMP biosynthesis via salvage pathway in Dickeya dadantii 3937

Class: Purine metabolism. Proteins placed by automatic annotation (unreviewed entries).

Sub-pathway: GMP from guanine
Step 1 of 1: hypoxanthine phosphoribosyltransferase (EC 2.4.2.8); xanthine phosphoribosyltransferase (EC 2.4.2.22). Genes: gpt (Dda3937_00931, E0SCU8)
  GMP + diphosphate = guanine + 5-phospho-alpha-D-ribose 1-diphosphate [RHEA:25424]
  IMP + diphosphate = hypoxanthine + 5-phospho-alpha-D-ribose 1-diphosphate [RHEA:17973]
  XMP + diphosphate = xanthine + 5-phospho-alpha-D-ribose 1-diphosphate [RHEA:10800]
